Cell wall organisation > lignin > monolignol glycosylation and deglycosylation > coniferin beta-glucosidase
Eragrostis curvula, MapMan bin assignment (PLAZA 5.0)

Identifier: 21.6.3.2
Parent bin: Cell wall organisation > lignin > monolignol glycosylation and deglycosylation

Genes assigned to this bin (7):
EJB05_38784, EJB05_38778, EJB05_38767, EJB05_38781, EJB05_38769, EJB05_38782, EJB05_38780
